# Histidine metabolism - Mariprofundus ferrinatatus
KEGG pathway mfn00340
Organism: Mariprofundus ferrinatatus (Prokaryotes > Bacteria > other Pseudomonadota > Mariprofundus)
Projected from a reference pathway through KEGG orthologs, so not all of it need apply to this organism.
Class: Metabolism > Amino acid metabolism

## Histidine biosynthesis, PRPP => histidine (module M00026, complete in this genome)
Step 1: 5-Phospho-alpha-D-ribose 1-diphosphate <=> 1-(5-Phospho-D-ribosyl)-ATP. 1-(5-Phospho-D-ribosyl)-ATP + Diphosphate <=> ATP + 5-Phospho-alpha-D-ribose 1-diphosphate (R01071, EC 2.4.2.17). Catalysed by ATP phosphoribosyltransferase: Ga0123462_0365; ATP phosphoribosyltransferase regulatory subunit: Ga0123462_1162.
Step 2: 1-(5-Phospho-D-ribosyl)-ATP => Phosphoribosyl-AMP. 1-(5-Phospho-D-ribosyl)-ATP + H2O <=> Phosphoribosyl-AMP + Diphosphate (R04035, EC 3.6.1.31). Catalysed by phosphoribosyl-ATP pyrophosphohydrolase: Ga0123462_0751.
Step 3: Phosphoribosyl-AMP => 5-(5-Phospho-D-ribosylaminoformimino)-1-(5-phosphoribosyl)-imidazole-4-carboxamide. Phosphoribosyl-AMP + H2O <=> 5-(5-Phospho-D-ribosylaminoformimino)-1-(5-phosphoribosyl)-imidazole-4-carboxamide (R04037, EC 3.5.4.19). Catalysed by phosphoribosyl-AMP cyclohydrolase: Ga0123462_0752.
Step 4: 5-(5-Phospho-D-ribosylaminoformimino)-1-(5-phosphoribosyl)-imidazole-4-carboxamide <=> N-(5'-Phospho-D-1'-ribulosylformimino)-5-amino-1-(5''-phospho-D-ribosyl)-4-imidazolecarboxamide (R04640, EC 5.3.1.16). Catalysed by phosphoribosylformimino-5-aminoimidazole carboxamide ribotide isomerase: Ga0123462_0370.
Step 5: N-(5'-Phospho-D-1'-ribulosylformimino)-5-amino-1-(5''-phospho-D-ribosyl)-4-imidazolecarboxamide => D-erythro-1-(Imidazol-4-yl)glycerol 3-phosphate. N-(5'-Phospho-D-1'-ribulosylformimino)-5-amino-1-(5''-phospho-D-ribosyl)-4-imidazolecarboxamide + L-Glutamine <=> D-erythro-1-(Imidazol-4-yl)glycerol 3-phosphate + 1-(5'-Phosphoribosyl)-5-amino-4-imidazolecarboxamide + L-Glutamate (R04558, EC 4.3.2.10). Catalysed by imidazole glycerol-phosphate synthase subunit HisF: Ga0123462_0371; imidazole glycerol-phosphate synthase subunit HisH: Ga0123462_0369.
Step 6: D-erythro-1-(Imidazol-4-yl)glycerol 3-phosphate => 3-(Imidazol-4-yl)-2-oxopropyl phosphate. D-erythro-1-(Imidazol-4-yl)glycerol 3-phosphate <=> 3-(Imidazol-4-yl)-2-oxopropyl phosphate + H2O (R03457, EC 4.2.1.19). Catalysed by imidazoleglycerol-phosphate dehydratase: Ga0123462_0368.
Step 7: 3-(Imidazol-4-yl)-2-oxopropyl phosphate <=> L-Histidinol phosphate. L-Histidinol phosphate + 2-Oxoglutarate <=> 3-(Imidazol-4-yl)-2-oxopropyl phosphate + L-Glutamate (R03243, EC 2.6.1.9). Catalysed by histidinol-phosphate aminotransferase: Ga0123462_0367, Ga0123462_0571.
Step 8: L-Histidinol phosphate => L-Histidinol. L-Histidinol phosphate + H2O <=> L-Histidinol + Orthophosphate (R03013, EC 3.1.3.15). Catalysed by histidinol-phosphatase (PHP family): Ga0123462_1066.
Step 9: L-Histidinol => L-Histidinal. L-Histidinol + NAD+ <=> L-Histidinal + NADH + H+ (R03012, EC 1.1.1.23). Catalysed by histidinol dehydrogenase: Ga0123462_0366.
Step 10: L-Histidinal => L-Histidine. L-Histidinal + H2O + NAD+ <=> L-Histidine + NADH + H+ (R01163, EC 1.1.1.23). Catalysed by histidinol dehydrogenase: Ga0123462_0366.

## Further reactions
  L-Glutamate + L-Cysteine => gamma-L-Glutamyl-L-cysteine. ATP + L-Glutamate + L-Cysteine <=> ADP + Orthophosphate + gamma-L-Glutamyl-L-cysteine (R00894, EC 6.3.2.2). Catalysed by glutamate---cysteine ligase: Ga0123462_2189.

## Compounds on the reference map, across all species
L-Glutamate; 2-Oxoglutarate; L-Aspartate; L-Cysteine; 5-Phospho-alpha-D-ribose 1-diphosphate; L-Histidine; Carnosine; Histamine; N-Formimino-L-glutamate; gamma-L-Glutamyl-L-cysteine; Urocanate; L-Histidinol; N-Formyl-L-aspartate; N-Formyl-L-glutamate; L-Histidinol phosphate; N(pi)-Methyl-L-histidine; beta-Alanyl-N(pi)-methyl-L-histidine; 3-(Imidazol-4-yl)-2-oxopropyl phosphate; L-Histidinal; 1-(5-Phospho-D-ribosyl)-ATP; Phosphoribosyl-AMP; Imidazole-4-acetate; Imidazol-5-yl-pyruvate; N-Formimino-L-aspartate; 4-Imidazolone-5-propanoate; 1-(5-Phosphoribosyl)imidazole-4-acetate; D-erythro-1-(Imidazol-4-yl)glycerol 3-phosphate; 1-(5'-Phosphoribosyl)-5-amino-4-imidazolecarboxamide; 5-(5-Phospho-D-ribosylaminoformimino)-1-(5-phosphoribosyl)-imidazole-4-carboxamide; N-(5'-Phospho-D-1'-ribulosylformimino)-5-amino-1-(5''-phospho-D-ribosyl)-4-imidazolecarboxamide; N-Methylhistamine; Imidazole-4-acetaldehyde; (1-Ribosylimidazole)-4-acetate; 4-Imidazolone-5-acetate; 4-(beta-Acetylaminoethyl)imidazole; Hydantoin-5-propionate; Imidazole lactate; Ergothioneine; Thiourocanic acid; 4-Oxoglutaramate; Hercynine; Methylimidazole acetaldehyde; Methylimidazoleacetic acid; N-Carbamyl-L-glutamate; Isoglutamine; Formylisoglutamine; Dihydrourocanate; S-(Hercyn-2-yl)-L-cysteine S-oxide; gamma-L-Glutamyl-S-(hercyn-2-yl)-L-cysteine S-oxide

## Modules complete in this genome
  Histidine biosynthesis, PRPP => histidine (M00026)

## Related pathways
  Pentose phosphate pathway; Purine metabolism; Alanine, aspartate and glutamate metabolism
